MapMan bin: Cell cycle organisation > cytokinesis > endoplasmic reticulum (ER) reorganisation > ER tubulae formation factor (RHD3/RL)
Species: Eragrostis curvula
Database: MapMan bin assignment (PLAZA 5.0)
Identifier: 13.4.5.2
Parent bin: Cell cycle organisation > cytokinesis > endoplasmic reticulum (ER) reorganisation

Genes assigned to this bin (7):
EJB05_21625, EJB05_53062, EJB05_51816, EJB05_27508, EJB05_21626, EJB05_00500, EJB05_16035
